Organism: Ananas comosus
Source: MapMan bin assignment (PLAZA 5.0)

Genes assigned to this bin (10):
LOC109717383, Aco005884, Aco005740, Aco003699, Aco011259, LOC109707399, LOC109710599, LOC109727642, Aco008843, Aco004193

MapMan bin: Cell wall organisation > pectin > rhamnogalacturonan I > modification and degradation > beta-galactosidase (BGAL)
Identifier: 21.3.2.2.3
Parent bin: Cell wall organisation > pectin > rhamnogalacturonan I > modification and degradation
